A KEGG organism pathway
Organism: Rhizophagus irregularis (Eukaryotes > Fungi > Fungi incertae sedis > Mucoromycota)
Projected from a reference pathway through KEGG orthologs, so not all of it need apply to this organism.

[Reactions]
7,8-Dihydroneopterin 3'-triphosphate => 7,8-Dihydroneopterin. 7,8-Dihydroneopterin 3'-triphosphate + 3 H2O <=> 7,8-Dihydroneopterin + 3 Orthophosphate (R04620, EC 3.1.3.1). Catalysed by alkaline phosphatase: OCT59_012222, OCT59_022989.
Molybdoenzyme molybdenum cofactor => Thio-molybdenum cofactor. Molybdoenzyme molybdenum cofactor + L-Cysteine + Reduced acceptor + H+ <=> Thio-molybdenum cofactor + L-Alanine + H2O + Acceptor (R11583, EC 2.8.1.9). Catalysed by molybdenum cofactor sulfurtransferase: OCT59_013069.
4-Amino-4-deoxychorismate => 4-Aminobenzoate. 4-Amino-4-deoxychorismate <=> 4-Aminobenzoate + Pyruvate (R05553, EC 4.1.3.38). Catalysed by 4-amino-4-deoxychorismate lyase: OCT59_017960.

The pathway described above: Folate biosynthesis - Rhizophagus irregularis
KEGG pathway rie00790
Class: Metabolism > Metabolism of cofactors and vitamins
